FMN biosynthesis in Silicimonas algicola

Class: Cofactor biosynthesis. Proteins placed by automatic annotation (unreviewed entries).

Sub-pathway: FMN from riboflavin (ATP route)
Step 1 of 1: riboflavin kinase (EC 2.7.1.26); FAD synthase (EC 2.7.7.2). Genes: C8D95_102406 (A0A316GA51)
  riboflavin + ATP = FMN + ADP + H(+) [RHEA:14357]
  FMN + ATP + H(+) = FAD + diphosphate [RHEA:17237]
